A KEGG organism pathway
Organism: Epargyreus clarus (Eukaryotes > Animals > Insects > Lepidoptera)
Genes are placed on KEGG's reference pathway by orthology. The organism may not use every step.
Only part of this genome's gene assignments is listed here.

Reaction sequence 1:
Step 1: beta-D-Glucose 6-phosphate => D-Glucono-1,5-lactone 6-phosphate. beta-D-Glucose 6-phosphate + NADP+ <=> D-Glucono-1,5-lactone 6-phosphate + NADPH + H+ (R02736, EC 1.1.1.363, 1.1.1.49). Catalysed by glucose-6-phosphate 1-dehydrogenase: Zw (140747699). Alternatively: beta-D-Glucose 6-phosphate + NAD+ <=> D-Glucono-1,5-lactone 6-phosphate + NADH + H+ (R10907, EC 1.1.1.363). Catalysed by glucose-6-phosphate 1-dehydrogenase: Zw.
Step 2: D-Glucono-1,5-lactone 6-phosphate => 6-Phospho-D-gluconate. D-Glucono-1,5-lactone 6-phosphate + H2O <=> 6-Phospho-D-gluconate (R02035, EC 3.1.1.31). Catalysed by 6-phosphogluconolactonase: 6pgl (140755243).
Step 3: 6-Phospho-D-gluconate => D-Ribulose 5-phosphate. 6-Phospho-D-gluconate + NADP+ <=> D-Ribulose 5-phosphate + CO2 + NADPH + H+ (R01528, EC 1.1.1.44). Catalysed by 6-phosphogluconate dehydrogenase: Pgd (140743621). Alternatively: 6-Phospho-D-gluconate + NAD+ <=> D-Ribulose 5-phosphate + CO2 + NADH + H+ (R10221, EC 1.1.1.343). Catalysed by 6-phosphogluconate dehydrogenase: Pgd.

Reaction sequence 2 (genes listed for only part of it):
Step 1: D-Fructose 6-phosphate + D-Glyceraldehyde 3-phosphate <=> D-Erythrose 4-phosphate + D-Xylulose 5-phosphate (R01067, EC 2.2.1.1). Catalysed by transketolase: 140745577.
Step 2: D-Erythrose 4-phosphate + D-Fructose 6-phosphate <=> Sedoheptulose 7-phosphate + D-Glyceraldehyde 3-phosphate. Sedoheptulose 7-phosphate + D-Glyceraldehyde 3-phosphate <=> D-Erythrose 4-phosphate + D-Fructose 6-phosphate (R08575, EC 2.2.1.2). Catalysed by transaldolase: Taldo (140751977).
Step 3: Sedoheptulose 7-phosphate + D-Glyceraldehyde 3-phosphate <=> D-Ribose 5-phosphate + D-Xylulose 5-phosphate (R01641, EC 2.2.1.1). Catalysed by transketolase: 140745577.
Step 4: D-Xylulose 5-phosphate <=> D-Ribulose 5-phosphate. Reaction R01529.
Step 5: D-Ribulose 5-phosphate <=> D-Ribose 5-phosphate. D-Ribose 5-phosphate <=> D-Ribulose 5-phosphate (R01056, EC 5.3.1.6). Catalysed by ribose 5-phosphate isomerase A: Rpi (140751517).

Reaction sequence 3 (genes listed for only part of it):
Step 1: beta-D-Glucose 6-phosphate => D-Glucono-1,5-lactone 6-phosphate. Reaction R02736 (Zw), as in step 1 of reaction sequence 1. Alternatively: Reaction R10907 (Zw), as in step 1 of reaction sequence 1.
Step 2: D-Glucono-1,5-lactone 6-phosphate => 6-Phospho-D-gluconate. Reaction R02035 (6pgl), as in step 2 of reaction sequence 1.
Step 3: 6-Phospho-D-gluconate => D-Ribulose 5-phosphate. Reaction R01528 (Pgd), as in step 3 of reaction sequence 1. Alternatively: Reaction R10221 (Pgd), as in step 3 of reaction sequence 1.
Step 4: D-Ribulose 5-phosphate <=> D-Xylulose 5-phosphate. Reaction R01529.
Step 5: From the product of step 3: D-Ribulose 5-phosphate <=> D-Ribose 5-phosphate. Reaction R01056 (Rpi), as in step 5 of reaction sequence 2.
Step 6: D-Ribose 5-phosphate + D-Xylulose 5-phosphate <=> Sedoheptulose 7-phosphate + D-Glyceraldehyde 3-phosphate. Reaction R01641 (140745577), as in step 3 of reaction sequence 2.
Step 7: Sedoheptulose 7-phosphate + D-Glyceraldehyde 3-phosphate <=> D-Erythrose 4-phosphate + D-Fructose 6-phosphate. Reaction R08575 (Taldo), as in step 2 of reaction sequence 2.
Step 8: D-Erythrose 4-phosphate + D-Xylulose 5-phosphate <=> D-Fructose 6-phosphate + D-Glyceraldehyde 3-phosphate. Reaction R01067 (140745577), as in step 1 of reaction sequence 2.
Step 9: D-Fructose 6-phosphate <=> alpha-D-Glucose 6-phosphate. alpha-D-Glucose 6-phosphate <=> D-Fructose 6-phosphate (R13199, EC 5.3.1.9). Catalysed by glucose-6-phosphate isomerase: Pgi (140756656).
Step 10: alpha-D-Glucose 6-phosphate <=> beta-D-Glucose 6-phosphate (R02739, EC 5.3.1.9). Catalysed by glucose-6-phosphate isomerase: Pgi.

Further reactions:
* D-Fructose 6-phosphate => D-Fructose 1,6-bisphosphate. ATP + D-Fructose 6-phosphate <=> ADP + D-Fructose 1,6-bisphosphate (R00756, EC 2.7.1.11). Catalysed by 6-phosphofructokinase 1: Pfk (140752943).
* D-Fructose 1,6-bisphosphate <=> D-Glyceraldehyde 3-phosphate. D-Fructose 1,6-bisphosphate <=> Glycerone phosphate + D-Glyceraldehyde 3-phosphate (R01068, EC 4.1.2.13). Catalysed by fructose-bisphosphate aldolase, class I: Ald1 (140746128).
* D-Ribose 5-phosphate <=> 5-Phospho-alpha-D-ribose 1-diphosphate. ATP + D-Ribose 5-phosphate <=> AMP + 5-Phospho-alpha-D-ribose 1-diphosphate (R01049, EC 2.7.6.1). Catalysed by ribose-phosphate pyrophosphokinase: 140748974, Prps (140749022).
* D-Fructose 1,6-bisphosphate => D-Fructose 6-phosphate. D-Fructose 1,6-bisphosphate + H2O <=> D-Fructose 6-phosphate + Orthophosphate (R00762, EC 3.1.3.11). Catalysed by fructose-1,6-bisphosphatase I: fbp (140749062).
* alpha-D-Glucose 6-phosphate <=> beta-D-Fructose 6-phosphate (R02740, EC 5.3.1.9). Catalysed by glucose-6-phosphate isomerase: Pgi.
* D-Glycerate => 2-Phospho-D-glycerate. D-Glycerate + ATP <=> 2-Phospho-D-glycerate + ADP (R08572, EC 2.7.1.165). Catalysed by glycerate 2-kinase: 140746593.
* D-Ribose <=> D-Ribose 5-phosphate. ATP + D-Ribose <=> ADP + D-Ribose 5-phosphate (R01051, EC 2.7.1.15). Catalysed by ribokinase: 140743304.
* alpha-D-Ribose 1-phosphate <=> D-Ribose 5-phosphate (R01057, EC 5.4.2.2, 5.4.2.7). Catalysed by phosphoglucomutase: Pgm1 (140753978); phosphoglucomutase / phosphopentomutase: Pgm2a (140749536).
* Sedoheptulose => Sedoheptulose 7-phosphate. ATP + Sedoheptulose <=> ADP + Sedoheptulose 7-phosphate (R01844, EC 2.7.1.14). Catalysed by sedoheptulokinase: 140753893.
* 2-Deoxy-D-ribose 1-phosphate <=> 2-Deoxy-D-ribose 5-phosphate (R02749, EC 5.4.2.7). Catalysed by phosphoglucomutase / phosphopentomutase: Pgm2a.
* Deoxyribose <=> 2-Deoxy-D-ribose 5-phosphate. 2-Deoxy-D-ribose 5-phosphate + ADP <=> Deoxyribose + ATP (R02750, EC 2.7.1.15). Catalysed by ribokinase: 140743304.

Name of this pathway: Pentose phosphate pathway - Epargyreus clarus
KEGG pathway eclr00030
Class: Metabolism > Carbohydrate metabolism

The pentose phosphate pathway is a process of glucose turnover that produces NADPH as reducing equivalents and pentoses as essential parts of nucleotides. There are two different phases in the pathway. One is irreversible oxidative phase in which glucose-6P is converted to ribulose-5P by oxidative decarboxylation, and NADPH is generated. The other is reversible non-oxidative phase in which phosphorylated sugars are interconverted to generate xylulose-5P, ribulose-5P, and ribose-5P. Phosphoribosyl pyrophosphate (PRPP) formed from ribose-5P is an activated compound used in the biosynthesis of histidine and purine/pyrimidine nucleotides. This pathway map also shows the Entner-Doudoroff pathway where 6-P-gluconate is dehydrated and then cleaved into pyruvate and glyceraldehyde-3P.

Modules complete in this genome:
* PRPP biosynthesis, ribose-5P => PRPP (M00005)
* Pentose phosphate pathway, oxidative phase, glucose-6P => ribulose-5P (M00006)
* Pentose phosphate pathway, non-oxidative phase, fructose-6P => ribose-5P (M00007)
